ecModel_batch_improved (Yeast-Species-GEMs, ec_Tetrapisispora_blattae_GEM): Vitamin B6 metabolism
Organism: Henningerozyma blattae
9 reactions and 4 genes.

- 4-(phosphonooxy)-L-threonine + H2O → 4-hydroxy-L-threonine + phosphate in the cytoplasm. 4-hydroxy-L-threonine synthase (EC 4.2.3.1), encoded by I2H6D6_TETBL.
- H2O + oxygen + pyridoxamine 5'-phosphate → ammonium + hydrogen peroxide + pyridoxal 5'-phosphate in the cytoplasm. pyridoxamine 5'-phosphate oxidase (EC 1.4.3.5), encoded by I2H780_TETBL.
- hydrogen peroxide + pyridoxal 5'-phosphate → oxygen + pyridoxine 5'-phosphate in the cytoplasm. pyridoxine 5'-phosphate oxidase (reversible) (EC 1.4.3.5), encoded by I2H780_TETBL.
- oxygen + pyridoxine 5'-phosphate → hydrogen peroxide + pyridoxal 5'-phosphate in the cytoplasm. pyridoxine 5'-phosphate oxidase (EC 1.4.3.5), encoded by I2H780_TETBL.
- oxygen + pyridoxine → hydrogen peroxide + pyridoxal in the cytoplasm. pyridoxine oxidase (EC 1.4.3.5), encoded by I2H780_TETBL.
- ammonium + 2 H2O + 0.5 oxygen + pyridoxal → 2 hydrogen peroxide + pyridoxamine in the cytoplasm. pyridoxal oxidase (EC 1.4.3.5), encoded by I2H780_TETBL.
- H2O + O-phospho-L-homoserine → L-threonine + phosphate in the cytoplasm. threonine synthase (EC 4.2.3.1), encoded by I2H6D6_TETBL.
- ATP + pyridoxine → ADP + H+ + pyridoxine 5'-phosphate in the cytoplasm. pyridoxine kinase (EC 2.7.1.35), encoded by I2H0T1_TETBL.
- 3-phospho-hydroxypyruvate + L-glutamate + 1.225e-05 prot_I2GXA8 → 2-oxoglutarate + 3-phospho-serine in the cytoplasm. phosphoserine transaminase (No1), encoded by I2GXA8_TETBL.

Genes: I2H6D6_TETBL, I2H780_TETBL, I2H0T1_TETBL, I2GXA8_TETBL